Chromatin organisation > chromatin structure > DNA bridging
Carpinus fangiana, MapMan bin assignment (PLAZA 5.0)

Identifier: 12.1.2
Parent bin: Chromatin organisation > chromatin structure
Child terms with annotated genes: Chromatin organisation > chromatin structure > DNA bridging > linker histone (H1) (2)

Chromatin organisation > chromatin structure > DNA bridging > linker histone (H1) (2):
- Cfa005853
- Cfa006955
